Protein translocation > nucleus > nucleocytoplasmic transport > nuclear pore complex (NPC) > transmembrane ring > nucleoporin (NDC1)
Spirodela polyrhiza, MapMan bin assignment (PLAZA 5.0)

Identifier: 23.5.1.1.4.2
Parent bin: Protein translocation > nucleus > nucleocytoplasmic transport > nuclear pore complex (NPC) > transmembrane ring

Genes assigned to this bin (1):
- Spipo1G0050200
